RNA processing > RNA export > receptor-mediated nuclear transport > cargo adapter protein activities > snRNA export adaptor (PHAX)
Physcomitrium patens, MapMan bin assignment (MapMan store resource 542)

Identifier: 16.3.1.2.2
Parent bin: RNA processing > RNA export > receptor-mediated nuclear transport > cargo adapter protein activities

Genes assigned to this bin (1):
- pp3c10_2240v3.1
